L-arabinose degradation via L-ribulose in Actinoplanes campanulatus

Class: Carbohydrate degradation. Proteins placed by automatic annotation (unreviewed entries).

Sub-pathway: D-xylulose 5-phosphate from L-arabinose (bacterial route)
Step 1 of 3: L-arabinose isomerase (EC 5.3.1.4). Genes: araA (FHR83_002462, A0A7W5AFG1), araA (FHR83_007179, A0A7W5ANV4)
  beta-L-arabinopyranose = L-ribulose [RHEA:14821]
